# Cellular respiration > oxidative phosphorylation > alternative NAD(P)H dehydrogenase activities > mitochondrial uncoupling protein (PUMP)

Organism: Salvia bowleyana
Source: MapMan bin assignment (PLAZA 5.0)

Genes assigned to this bin (3):
- SalBow2G0092
- SalBow4G0689
- SalBow4G2874

Identifier: 2.4.2.3
Parent bin: Cellular respiration > oxidative phosphorylation > alternative NAD(P)H dehydrogenase activities
